Cagra.0090s0025 targets
Capsella grandiflora, PlantRegMap

Method: promoter scan with the factor's binding motif, no further support

Genes with the motif in their promoter (308):
Cagra.0003s0031, Cagra.0007s0080, Cagra.0026s0049, Cagra.0050s0115, Cagra.0050s0116, Cagra.0062s0004, Cagra.0077s0007, Cagra.0077s0018, Cagra.0084s0078, Cagra.0086s0031, Cagra.0094s0008, Cagra.0096s0004, Cagra.0096s0063, Cagra.0104s0008, Cagra.0117s0011, Cagra.0133s0074, Cagra.0147s0066, Cagra.0179s0033, Cagra.0179s0034, Cagra.0202s0008, Cagra.0228s0033, Cagra.0228s0036, Cagra.0228s0070, Cagra.0239s0012, Cagra.0239s0033,
Cagra.0239s0041, Cagra.0248s0058, Cagra.0255s0020, Cagra.0277s0029, Cagra.0301s0072, Cagra.0342s0029, Cagra.0347s0001, Cagra.0380s0012, Cagra.0380s0032, Cagra.0402s0035, Cagra.0427s0007, Cagra.0427s0009, Cagra.0430s0021, Cagra.0430s0040, Cagra.0434s0013, Cagra.0434s0031, Cagra.0434s0038, Cagra.0434s0063, Cagra.0450s0022, Cagra.0456s0002, Cagra.0495s0041, Cagra.0534s0032, Cagra.0538s0001, Cagra.0551s0048, Cagra.0558s0008,
Cagra.0562s0051, Cagra.0568s0001, Cagra.0568s0002, Cagra.0568s0010, Cagra.0568s0093, Cagra.0568s0173, Cagra.0568s0192, Cagra.0570s0043, Cagra.0605s0013, Cagra.0608s0013, Cagra.0635s0048, Cagra.0666s0040, Cagra.0684s0005, Cagra.0686s0018, Cagra.0686s0081, Cagra.0690s0006, Cagra.0690s0014, Cagra.0690s0049, Cagra.0716s0012, Cagra.0753s0031, Cagra.0799s0039, Cagra.0812s0014, Cagra.0824s0054, Cagra.0824s0088, Cagra.0824s0099,
Cagra.0834s0005, Cagra.0834s0030, Cagra.0834s0035, Cagra.0844s0007, Cagra.0846s0022, Cagra.0853s0001, Cagra.0876s0025, Cagra.0894s0014, Cagra.0906s0020, Cagra.0906s0021, Cagra.0909s0018, Cagra.0917s0049, Cagra.0926s0121, Cagra.0943s0008, Cagra.0993s0106, Cagra.0993s0120, Cagra.0998s0009, Cagra.10015s0001, Cagra.1013s0037, Cagra.10175s0002, Cagra.10234s0001, Cagra.10289s0001, Cagra.1033s0006, Cagra.10427s0014, Cagra.1043s0034,
Cagra.10510s0009, Cagra.1062s0031, Cagra.1062s0051, Cagra.10702s0009, Cagra.10840s0011, Cagra.1085s0053, Cagra.10869s0002, Cagra.1110s0004, Cagra.1111s0006, Cagra.1111s0016, Cagra.1113s0009, Cagra.11315s0004, Cagra.1148s0016, Cagra.1157s0010, Cagra.1157s0027, Cagra.1189s0017, Cagra.12076s0011, Cagra.1225s0006, Cagra.1225s0007, Cagra.1226s0090, Cagra.12398s0004, Cagra.1268s0015, Cagra.12696s0002, Cagra.1317s0055, Cagra.13578s0003,
Cagra.1360s0006, Cagra.1361s0018, Cagra.1361s0025, Cagra.1361s0053, Cagra.1361s0054, Cagra.1361s0055, Cagra.1365s0077, Cagra.13758s0001, Cagra.13768s0001, Cagra.13768s0009, Cagra.1383s0082, Cagra.1398s0032, Cagra.1456s0002, Cagra.15036s0022, Cagra.1504s0007, Cagra.1508s0005, Cagra.1508s0081, Cagra.1508s0084, Cagra.15158s0006, Cagra.15158s0009, Cagra.1517s0001, Cagra.1535s0011, Cagra.15822s0012, Cagra.15822s0013, Cagra.15831s0001,
Cagra.15955s0001, Cagra.16232s0001, Cagra.16288s0002, Cagra.1629s0088, Cagra.1632s0003, Cagra.1637s0014, Cagra.1642s0103, Cagra.16484s0001, Cagra.1671s0072, Cagra.1671s0128, Cagra.1671s0214, Cagra.1671s0226, Cagra.1671s0408, Cagra.16763s0004, Cagra.1681s0022, Cagra.1695s0013, Cagra.1696s0027, Cagra.1696s0052, Cagra.1721s0007, Cagra.1725s0038, Cagra.1725s0093, Cagra.1772s0007, Cagra.1777s0013, Cagra.1777s0033, Cagra.1822s0065,
Cagra.1838s0014, Cagra.1838s0021, Cagra.1873s0005, Cagra.18855s0001, Cagra.1891s0022, Cagra.1961s0066, Cagra.1968s0042, Cagra.1981s0024, Cagra.1981s0025, Cagra.2007s0022, Cagra.2026s0016, Cagra.20712s0001, Cagra.21096s0003, Cagra.2129s0010, Cagra.2186s0001, Cagra.2192s0010, Cagra.2197s0029, Cagra.22184s0001, Cagra.2238s0022, Cagra.2240s0005, Cagra.2248s0026, Cagra.2261s0002, Cagra.2306s0025, Cagra.2306s0026, Cagra.2350s0001,
Cagra.2350s0039, Cagra.2420s0014, Cagra.24380s0001, Cagra.2438s0011, Cagra.2438s0046, Cagra.2460s0001, Cagra.2460s0050, Cagra.2495s0022, Cagra.25265s0001, Cagra.2542s0006, Cagra.2542s0007, Cagra.25917s0001, Cagra.2623s0007, Cagra.2636s0009, Cagra.2692s0023, Cagra.2776s0012, Cagra.2799s0001, Cagra.28338s0001, Cagra.2834s0001, Cagra.2848s0015, Cagra.2848s0058, Cagra.2848s0087, Cagra.2897s0004, Cagra.3050s0002, Cagra.3126s0015,
Cagra.3126s0018, Cagra.3138s0002, Cagra.3264s0002, Cagra.3264s0011, Cagra.3356s0075, Cagra.3388s0008, Cagra.3392s0012, Cagra.3501s0012, Cagra.3501s0026, Cagra.3501s0080, Cagra.3501s0081, Cagra.3501s0157, Cagra.3517s0001, Cagra.3517s0028, Cagra.3598s0012, Cagra.3631s0010, Cagra.3696s0002, Cagra.3756s0012, Cagra.3782s0037, Cagra.3790s0003, Cagra.3793s0007, Cagra.3807s0023, Cagra.3807s0024, Cagra.3807s0062, Cagra.3821s0003,
Cagra.3823s0025, Cagra.3834s0005, Cagra.3892s0003, Cagra.4006s0038, Cagra.4031s0007, Cagra.4138s0005, Cagra.4189s0001, Cagra.4239s0006, Cagra.4273s0003, Cagra.4344s0002, Cagra.4395s0069, Cagra.4395s0127, Cagra.4395s0203, Cagra.4395s0210, Cagra.4395s0211, Cagra.4491s0006, Cagra.4622s0005, Cagra.4686s0010, Cagra.4686s0013, Cagra.4698s0004, Cagra.4808s0001, Cagra.4849s0001, Cagra.4894s0015, Cagra.4909s0007, Cagra.4909s0033,
Cagra.5249s0008, Cagra.5416s0004, Cagra.5497s0002, Cagra.5588s0010, Cagra.5641s0062, Cagra.5742s0009, Cagra.5742s0018, Cagra.5862s0020, Cagra.6066s0006, Cagra.6233s0001, Cagra.6431s0002, Cagra.6594s0007, Cagra.6692s0004, Cagra.6777s0027, Cagra.6943s0018, Cagra.6952s0018, Cagra.6981s0004, Cagra.7042s0001, Cagra.7167s0004, Cagra.7793s0003, Cagra.8004s0001, Cagra.8005s0026, Cagra.8632s0015, Cagra.8986s0003, Cagra.8996s0001,
Cagra.9536s0002, Cagra.9536s0003, Cagra.9536s0004, Cagra.9568s0007, Cagra.9616s0004, Cagra.9709s0001, Cagra.9729s0003, Cagra.9801s0018
